ubiquinol-7 biosynthesis (eukaryotic) in Globisporangium ultimum
Subsystem of 16bestgem Pythium ultimum, a genome-scale metabolic model of Globisporangium ultimum. It holds 3 reactions and 6 genes.

1. RXN-9222
   all-trans-heptaprenyl diphosphate + 4-Hydroxybenzoate => 4-hydroxy-3-heptaprenylbenzoate + diphosphate  (cytosol)
   Genes: (PYU1_T013457 and PYU1_T013458) or (PYU1_T008370) or (PYU1_T014085)

2. 2-heptaprenyl-6-methoxy-1,4-benzoquinone methyltransferase (RXN-9227)
   S-adenosyl-L-methionine + 2-methoxy-6-all trans-heptaprenyl-1,4-benzoquinol => H+ + 6-methoxy-3-methyl-2-all-trans-heptaprenyl-1,4-benzoquinol + S-adenosyl-L-homocysteine  (cytosol)
   Genes: PYU1_T009110

3. 3-demethylubiquinone-7 3-O-methyltransferase (RXN-9229)
   S-adenosyl-L-methionine + 3-demethylubiquinol-7 => H+ + ubiquinol-7 + S-adenosyl-L-homocysteine  (cytosol)
   Genes: PYU1_T008686